A KEGG organism pathway
Organism: Paenibacillus kribbensis (Prokaryotes > Bacteria > Bacilli > Paenibacillus)
Derived from the reference map by orthology, which does not show that the pathway is active here.

## Interactions and regulation (reference wiring, genes placed by orthology)
Key: -> activation, -| inhibition, => induced expression, =| repressed expression, --- binding, -+- dissociation, ..> indirect effect, -/- lost interaction, ... state change.
Vancomycin is linked to B4V02_21900 [vanSB] (relation type not given)
B4V02_21900 [vanSB] -> B4V02_13875 [vanRC] (phosphorylation)
B4V02_13875 [vanRC] => B4V02_22385 [vanY]

## Genes
B4V02_21900: two-component sensor histidine kinase [K18345; EC 2.7.13.3]
B4V02_13875: DNA-binding response regulator [K18349]
B4V02_21420: D-alanine--D-alanine ligase A [K01921; EC 6.3.2.4]
B4V02_18775: alanine racemase [K01775; EC 5.1.1.1]
B4V02_08715: UDP-N-acetylmuramoyl-tripeptide--D-alanyl-D-alanine ligase [K01929; EC 6.3.2.10]
B4V02_08720: phospho-N-acetylmuramoyl-pentapeptide-transferase [K01000; EC 2.7.8.13]
B4V02_08735: undecaprenyldiphospho-muramoylpentapeptide beta-N-acetylglucosaminyltransferase [K02563; EC 2.4.1.227]
B4V02_22385: peptidase M15 [K07260; EC 3.4.17.14]

Name of this pathway: Vancomycin resistance - Paenibacillus kribbensis
KEGG pathway pkb01502
Class: Human Diseases > Drug resistance: antimicrobial
